superpathway of anthocyanin biosynthesis (from pelargonidin 3-O-glucoside)

Organism: Rosa chinensis
Source: RchinensisCyc enzyme list, placed on PMN pathways by enzyme name (computationally predicted pathway/genome database)

Identifier: PWY-5312
Pathway class: Anthocyanin Biosynthesis
Sub-pathways: pelargonidin conjugates biosynthesis
Expected taxonomic range: Spermatophyta
Expected taxonomic range: Magnoliopsida
References: PMID 11809447, 10066805, 10845463, 12481098, 15842621, 15165190, 11905966, 751641, 11598135

Summary (from the reference record of this pathway):
General background: The superpathway of anthocyanin biosynthesis that originates from pelargonidin 3-O-glucoside comprises the formation of compounds such as salvianin, anthocyanidin sophoroside and pelargondin conjugates. Those anthocyanins contribute to the wide variation of flower colors in various species being likewise attractive for pollinating insects and floriculturists. Salvianin, the predominant anthocyanin causing the scarlet flower coloration of Salvia splendens has two malonyl groups linked to the 4" and 6"-hydroxyl groups of the 5-glucosyl moiety [PMID 11809447]. Its biosynthesis represents a species-specific variety of the decoration of pelargonin that involves glucosylation and aromatic and aliphatic acylation to increase stability, solubility and color variation of the chromophoric anthocyanins [PMID 10066805] [PMID 10845463]. Anthocyanins are produced in two distinguished sets of reactions, the first one (early-stage) leading to the first stable anthocyanidin, i.e. anthocyanidin-3-O-glucosides and the second one (late-stage) comprising further modification of those compounds such as glycosylation, acylation and methylation. These late-stage reactions are concerned with fine adjustment for a variety of floral color which is diverse and less understood than the steps involved in the early-stage reactions [PMID 10066805] [PMID 10845463]. The decoration of pelargonidin is typical for a variety of plants such as Perilla frutescens, Verbena hybrida, Silene dioica [PMID 10066805] and Dahlia variabilis [PMID 12481098]. Many of the above mentioned plants are characterized by anthocyanins that are intermediately 5-O-glucosylated. Antocyanidins often occur as sophoroside, i.e. a diglucoside that consists of glucose attached to the 2''-O-position of the 3-O-glucose moiety of anthocyanidins. The anthocyanidin that confers the bright blue color to Ipomoea nil (a member of the Convolvulacea) is a sophoroside that forms a complex with several caffeoyl residues, known as Wedding Bells Anthocyanin (HBA). Reddish-brown flowers of dusky mutants of Ipomoea nil contain Heavenly Blue Antocyanin (WBA) representing the most favorite flower hue for Japanese floriculturists [PMID 15842621]. About the pathways: Salvianin Pelargonidin 3-O-β-D-glucoside represents the starting compound that is stepwise converted into bisdemalonylsalvianin, the precursor for the aliphatic acylation with malonyl-CoA. Those reactions involve 5-O-glucosylation [PMID 10066805] and 3-aromatic acylation with caffeic acid [PMID 10845463] which may proceed via two parallel pathway branches. Bisdemalonylsalvianin is further malonylated twice on its 5-O-glucosidic moiety which is carried out by two different regio-specific malonyltransferases [PMID 11598135] [PMID 15165190]. Pelargonidin conjugates The 5-O-glucosylation of anthocyanidin-3-O-glucosides, catalyzed by the anthocyanin 5-O-glucosyltransferase (5-GT) does not significantly change the color of anthocyanins but is important for further modification of anthocyanin molecules [PMID 11905966] [PMID 10066805]. A significant contribution to intensification of color and color shift towards blue is accomplished by aromatic acylation with hydroxycinnamic acids of the anthocyanin molecules due to a bathochromic shift. The enzyme catalyzing this step, anthocyanin 3-O-glucoside-6"-O-acyltransferase has been characterized in Perilla frutescens [PMID 10845463]. The exact metabolic succession of aromatic acylation (C-ring 3-position, A-ring 5-position) of the anthocyanin glucosides (mono-, diglucoside) is not known and may depend on the species involved. The malonylation of anthocyanins, for instance catalyzed by the anthocyanidin 3-O-glucoside-6"-O-malonyltransferase [PMID 12481098] generally occurs under strict regiocontrol during the late stage of their biosynthesis. Other modifications of the anthocyanins involve further glycosylations catalyzed by anthocyanidin 3-O-glucoside-6"-O-rhamnosyltransferase and anthocyanidin 3-O-rutinoside-5-O-glucosyltransferase [PMID 751641]. Anthocyanin sophoroside The crucial step in the formation of anthocyanidin sophoroside as precursors for HBA and WBA in Ipomoea is catalyzed by the anthocyanidin 3-O-glucoside 2-O''-glucosyltransferase (3GGT). The enzyme adds glucose to anthocyanidin 3-glucosides at the 2''-O-position of the glucose moiety forming the corresponding sophorosides. Although the enzyme accepts all three major anthocyanidin 3-O-glucoside, anthocyanidin 3,5-diglucoside are not suitable substrates for the 3GGT [PMID 15842621].

Reactions in order:
1. UDP-α-D-glucose + pelargonidin-3-O-β-D-glucoside => pelargonidin 3-O-sophoroside + UDP + H+ (EC 2.4.1.-; RXN-8177)
   enzyme: anthocyanidin 3-O-glucoside 2''-O-glucosyltransferase, encoded by RcHm_v2.0_Chr5g0009541
[pelargonidin conjugates biosynthesis]
2. UDP-β-L-rhamnose + pelargonidin-3-O-β-D-glucoside => pelargonidin-3-O-rutinoside + UDP + H+ (EC 2.4.1.-; RXN-7830)
   no enzyme is linked to this step in the database
3. UDP-α-D-glucose + pelargonidin-3-O-rutinoside => pelargonidin-3-O-rutinoside-5-O-β-D-glucoside + UDP + H+ (EC 2.4.1.116; RXN-7832)
   no enzyme is linked to this step in the database
4. pelargonidin-3-O-β-D-glucoside + UDP-α-D-glucose => pelargonidin-3,5-di-O-β-D-glucoside + UDP (EC 2.4.1; RXN-7828)
   no enzyme is linked to this step in the database
5. pelargonidin-3-O-β-D-glucoside + malonyl-CoA => pelargonidin-3-O-(6-O-malonyl-β-D-glucoside) + coenzyme A (EC 2.3.1.171; RXN-7834)
   enzyme: pelargonidin 3-O-glucoside 6\"-O-malonyltransferase, encoded by RcHm_v2.0_Chr2g0105981
6. pelargonidin-3-O-β-D-glucoside + (E)-caffeoyl-CoA => pelargonidin 3-O-β-D-caffeoylglucoside + pelargonidin 3-O-β-D-caffeoylglucoside + coenzyme A (EC 2.3.1; RXN-7997)
   no enzyme is linked to this step in the database
7. (E)-4-coumaroyl-CoA + pelargonidin-3-O-β-D-glucoside => pelargonidin 3-O-β-D-p-coumaroylglucoside + coenzyme A (EC 2.3.1.-; RXN-7998)
   enzyme: anthocyanidin 3-O-glucoside 6''-O-acyltransferase, encoded by RcHm_v2.0_Chr7g0216441, RcHm_v2.0_Chr3g0478851, RcHm_v2.0_Chr6g0304241, RcHm_v2.0_Chr3g0487911, RcHm_v2.0_Chr3g0487931, RcHm_v2.0_Chr3g0487971, RcHm_v2.0_Chr3g0490291, RcHm_v2.0_Chr4g0391831, RcHm_v2.0_Chr1g0333661, RcHm_v2.0_Chr4g0431311, RcHm_v2.0_Chr4g0431461, RcHm_v2.0_Chr4g0431781
[salvianin biosynthesis]
8. UDP-α-D-glucose + pelargonidin 3-O-β-D-caffeoylglucoside => bisdemalonylsalvianin + UDP (EC 2.4.1; RXN-8140)
   follows step 6
9. pelargonidin-3,5-di-O-β-D-glucoside + (E)-caffeoyl-CoA => bisdemalonylsalvianin + coenzyme A (EC 2.3.1; RXN-8138)
   follows step 4
10. bisdemalonylsalvianin + malonyl-CoA => coenzyme A + monodemalonylsalvianin (EC 2.3.1.172; 2.3.1.172-RXN)
   follows step 8
11. monodemalonylsalvianin + malonyl-CoA => salvianin + coenzyme A (EC 2.3.1.214; RXN-8139)

Genes (14): RcHm_v2.0_Chr5g0009541, RcHm_v2.0_Chr2g0105981, RcHm_v2.0_Chr7g0216441, RcHm_v2.0_Chr3g0478851, RcHm_v2.0_Chr6g0304241, RcHm_v2.0_Chr3g0487911, RcHm_v2.0_Chr3g0487931, RcHm_v2.0_Chr3g0487971, RcHm_v2.0_Chr3g0490291, RcHm_v2.0_Chr4g0391831, RcHm_v2.0_Chr1g0333661, RcHm_v2.0_Chr4g0431311, RcHm_v2.0_Chr4g0431461, RcHm_v2.0_Chr4g0431781
